16S rRNA modification in Jonesia denitrificans DSM 20603

Genome GCF_000024065.1 (Actinomycetota); 10 of 16 orthologous groups present.

- RsmB, 16S rRNA C967 or C1407 C5-methylase, RsmB/RsmF family (COG0144; EC 2.1.1.176): JDEN_RS06610 (WP_015771596.1, 517 aa)
  cytidine(967) in 16S rRNA + S-adenosyl-L-methionine = 5-methylcytidine(967) in 16S rRNA + S-adenosyl-L-homocysteine + H(+)
- RsmC, 16S rRNA G1207 or 23S rRNA G1835 methylase RsmC/RlmG (COG2813; EC 2.1.1.172;EC 2.1.1.174): JDEN_RS05265 (WP_226926596.1, 224 aa), JDEN_RS12585 (WP_015772751.1, 394 aa)
  guanosine(1207) in 16S rRNA + S-adenosyl-L-methionine = N(2)-methylguanosine(1207) in 16S rRNA + S-adenosyl-L-homocysteine + H(+); guanosine(1835) in 23S rRNA + S-adenosyl-L-methionine = N(2)-methylguanosine(1835) in 23S rRNA + S-adenosyl-L-homocysteine + H(+)
- RsmD, 16S rRNA G966 N2-methylase RsmD (COG0742; EC 2.1.1.171): JDEN_RS08415 (WP_015771948.1, 191 aa)
  guanosine(966) in 16S rRNA + S-adenosyl-L-methionine = N(2)-methylguanosine(966) in 16S rRNA + S-adenosyl-L-homocysteine + H(+)
- RsmE, 16S rRNA U1498 N3-methylase RsmE (COG1385; EC 2.1.1.193): JDEN_RS07795 (WP_015771824.1, 257 aa)
  uridine(1498) in 16S rRNA + S-adenosyl-L-methionine = N(3)-methyluridine(1498) in 16S rRNA + S-adenosyl-L-homocysteine + H(+)
- RsmG, 16S rRNA G527 N7-methylase RsmG (COG0357; EC 2.1.1.170): JDEN_RS12810 (WP_015772796.1, 210 aa)
  guanosine(527) in 16S rRNA + S-adenosyl-L-methionine = N(7)-methylguanosine(527) in 16S rRNA + S-adenosyl-L-homocysteine
- RmsH, 16S rRNA C1402 N4-methylase RsmH (COG0275; EC 2.1.1.199): JDEN_RS05345 (WP_015771350.1, 334 aa)
  cytidine(1402) in 16S rRNA + S-adenosyl-L-methionine = N(4)-methylcytidine(1402) in 16S rRNA + S-adenosyl-L-homocysteine + H(+)
- RsmI, 16S rRNA C1402 (ribose-2'-O) methylase RsmI (COG0313; EC 2.1.1.198): JDEN_RS09890 (WP_015772230.1, 278 aa)
  cytidine(1402) in 16S rRNA + S-adenosyl-L-methionine = 2'-O-methylcytidine(1402) in 16S rRNA + S-adenosyl-L-homocysteine + H(+)
- RimM, 16S rRNA maturation factor RimM (COG0806): JDEN_RS04945 (WP_015771271.1, 184 aa)
- RsuA, 16S rRNA U516 or 23S rRNA U2605 pseudouridylate synthase RsuA (COG1187; EC 5.4.99.19): JDEN_RS06400 (WP_015771554.1, 265 aa)
  uridine(516) in 16S rRNA = pseudouridine(516) in 16S rRNA
- YbeY, 16S rRNA maturation RNase YbeY (COG0319): JDEN_RS07780 (WP_015771821.1, 151 aa)
Not found in this genome: RsmA (COG0030), IMP4 (COG2136), Nop10 (COG2260), Tsr3 (COG2042), GAR1 (COG3277), RlmE (COG0293)
